L-glutamate degradation via mesaconate pathway in Clostridium carboxidivorans P7

Class: Amino-acid degradation. Proteins placed by automatic annotation (unreviewed entries).

Sub-pathway: acetate and pyruvate from L-glutamate
Step 1 of 4: methylaspartate mutase (EC 5.4.99.1). Genes: glmS (CcarbDRAFT_3525, C6PXK8), glmE (CcarbDRAFT_3527, C6PXL0), glmS (CcarbDRAFT_4074, C6PZ57), glmE (CcarbDRAFT_4075, C6PZ58)
  (2S,3S)-3-methyl-L-aspartate = L-glutamate [RHEA:12857]
Step 2 of 4: methylaspartate ammonia-lyase (EC 4.3.1.2). Genes: CcarbDRAFT_3528 (C6PXL1), CcarbDRAFT_4076 (C6PZ59)
  (2S,3S)-3-methyl-L-aspartate = mesaconate + NH4(+) [RHEA:12829]
